A KEGG organism pathway
Organism: Microbacterium terricola (Prokaryotes > Bacteria > Actinomycetota > Microbacterium)
Derived from the reference map by orthology, which does not show that the pathway is active here.
Only part of this genome's gene assignments is listed here.

Reactions:
* Benzoyl phosphate => Benzoate. Benzoyl phosphate + H2O <=> Benzoate + Orthophosphate (R01421, EC 3.6.1.7). Catalysed by acylphosphatase: OAU46_03625.
* 4-Hydroxybenzaldehyde => 4-Hydroxybenzoate. 4-Hydroxybenzaldehyde + NAD+ + H2O <=> 4-Hydroxybenzoate + NADH + H+ (R01293, EC 1.2.1.28). Catalysed by benzaldehyde dehydrogenase (NAD): OAU46_15310.
* Benzaldehyde => Benzoate. Benzaldehyde + NAD+ + H2O <=> Benzoate + NADH + H+ (R01419, EC 1.2.1.28). Catalysed by benzaldehyde dehydrogenase (NAD): OAU46_15310.
* Phenol => Catechol. Phenol + Oxygen + NADPH + H+ <=> Catechol + NADP+ + H2O (R00815, EC 1.14.13.7). Catalysed by phenol 2-monooxygenase (NADPH): OAU46_15170.
* Crotonoyl-CoA => (S)-3-Hydroxybutanoyl-CoA. (S)-3-Hydroxybutanoyl-CoA <=> Crotonoyl-CoA + H2O (R03026, EC 4.2.1.17). Catalysed by enoyl-CoA hydratase: OAU46_00770.
* Benzamide => Benzoate. Benzamide + H2O <=> Benzoate + Ammonia (R05590, EC 3.5.1.4). Catalysed by amidase: OAU46_01895.

Name of this pathway: Aminobenzoate degradation - Microbacterium terricola
KEGG pathway mtec00627
Class: Metabolism > Xenobiotics biodegradation and metabolism
